Lipoprotein biosynthesis (diacylglyceryl transfer) in Algoriphagus faecimaris

Class: Protein modification. Proteins placed by automatic annotation (unreviewed entries).

Member: phosphatidylglycerol--prolipoprotein diacylglyceryl transferase (EC 2.5.1.145). Genes: lgt (SAMN04488104_101523, A0A1G6S1W1)
  L-cysteinyl-[prolipoprotein] + a 1,2-diacyl-sn-glycero-3-phospho-(1'-sn-glycerol) = an S-1,2-diacyl-sn-glyceryl-L-cysteinyl-[prolipoprotein] + sn-glycerol 1-phosphate + H(+) [RHEA:56712]
